Organism: Allium sativum
Source: MapMan bin assignment (PLAZA 5.0)

Genes assigned to this bin (1):
- Asa5G04343

MapMan bin: Protein biosynthesis > mRNA quality control > NMD Nonsense-Mediated Decay > effector protein (UPF1)
Identifier: 17.3.2.3
Parent bin: Protein biosynthesis > mRNA quality control > NMD Nonsense-Mediated Decay
